diacylglycerol and triacylglycerol biosynthesis in Chondrus crispus
Subsystem of ccrgem Chondrus 1.3, a genome-scale metabolic model of Chondrus crispus. It holds 4 reactions and 16 genes.

1. glycerol-3-phosphate acyltransferase (RXN-1381)
   sn-glycerol 3-phosphate + a long-chain acyl-CoA → a 1-acyl-sn-glycerol 3-phosphate + CoA  (cytosol)
   Genes: (CHC_T00008773001) or (CHC_T00008773001_1)

2. 1-acyl-sn-glycerol-3-phosphate acyltransferase (RXN-1623)
   a long-chain acyl-CoA + a 1-acyl-sn-glycerol 3-phosphate → a 1,2-diacyl-sn-glycerol 3-phosphate + CoA  (cytosol)
   Genes: (CHC_T00009396001_1) or (CHC_T00008713001_1) or (CHC_T00009396001) or (CHC_T00009195001) or (CHC_T00008325001) or (CHC_T00008713001) or (CHC_T00008526001)

3. 3-sn-phosphatidate phosphohydrolase (PHOSPHATIDATE-PHOSPHATASE-RXN)
   H2O + a 1,2-diacyl-sn-glycerol 3-phosphate → a 1,2-diacyl-sn-glycerol + phosphate  (cytosol)
   Genes: CHC_T00009530001_1

4. Diacylglycerol O-acyltransferase (DIACYLGLYCEROL-O-ACYLTRANSFERASE-RXN)
   a 1,2-diacyl-sn-glycerol + an acyl-CoA → a triacyl-sn-glycerol + CoA  (cytosol)
   Genes: (CHC_T00007755001_1) or (CHC_T00010127001_1) or (CHC_T00009240001_1) or (CHC_T00010104001) or (CHC_T00010127001) or (CHC_T00009240001)

Genes: CHC_T00008773001, CHC_T00008773001_1, CHC_T00007755001_1, CHC_T00010127001_1, CHC_T00009240001_1, CHC_T00010104001, CHC_T00010127001, CHC_T00009240001, CHC_T00009530001_1, CHC_T00009396001_1, CHC_T00008713001_1, CHC_T00009396001, CHC_T00009195001, CHC_T00008325001, CHC_T00008713001, CHC_T00008526001